D-glucarate degradation in Rahnella aquatilis CIP 78.65 = ATCC 33071

Class: Carbohydrate acid metabolism. Proteins placed by automatic annotation (unreviewed entries).

Sub-pathway: 2,5-dioxopentanoate from D-glucarate
Step 1 of 2: glucarate dehydratase (EC 4.2.1.40). Genes: Rahaq2_3723 (H2IQ71)
  D-glucarate = 5-dehydro-4-deoxy-D-glucarate + H2O [RHEA:14573]
